Pathway: Propanoate metabolism - Vibrio breoganii
KEGG pathway vbr00640
Organism: Vibrio breoganii (Prokaryotes > Bacteria > other Gammaproteobacteria > Vibrio)
Genes are placed on KEGG's reference pathway by orthology. The organism may not use every step.
Class: Metabolism > Carbohydrate metabolism

Reactions
Propenoyl-CoA <=> 3-Hydroxypropionyl-CoA. 3-Hydroxypropionyl-CoA <=> Propenoyl-CoA + H2O (R03045, EC 4.2.1.17). Catalysed by 3-hydroxyacyl-CoA dehydrogenase / enoyl-CoA hydratase / 3-hydroxybutyryl-CoA epimerase: A6E01_08575; 3-hydroxyacyl-CoA dehydrogenase / enoyl-CoA hydratase / 3-hydroxybutyryl-CoA epimerase / enoyl-CoA isomerase: A6E01_12975.
3-Oxopropanoate => Acetyl-CoA. 3-Oxopropanoate + CoA + NAD+ <=> Acetyl-CoA + CO2 + NADH + H+ (R00705, EC 1.2.1.18, 1.2.1.27). Catalysed by malonate-semialdehyde dehydrogenase (acetylating) / methylmalonate-semialdehyde dehydrogenase: A6E01_17910.
3-Oxopropanoate => Acetyl-CoA. 3-Oxopropanoate + CoA + NADP+ <=> Acetyl-CoA + CO2 + NADPH + H+ (R00706, EC 1.2.1.18). Catalysed by malonate-semialdehyde dehydrogenase (acetylating) / methylmalonate-semialdehyde dehydrogenase: A6E01_17910.
Oxaloacetate + Propanoyl-CoA <=> 2-Methylcitrate. 2-Methylcitrate + CoA <=> Propanoyl-CoA + Oxaloacetate + H2O (R00931, EC 2.3.3.5). Catalysed by 2-methylcitrate synthase: A6E01_07420.
2-Methylcitrate => (Z)-But-2-ene-1,2,3-tricarboxylate. 2-Methylcitrate <=> (Z)-But-2-ene-1,2,3-tricarboxylate + H2O (R04424, EC 4.2.1.79). Catalysed by 2-methylcitrate dehydratase: A6E01_07415.
(Z)-But-2-ene-1,2,3-tricarboxylate <=> (2S,3R)-3-Hydroxybutane-1,2,3-tricarboxylate. (2S,3R)-3-Hydroxybutane-1,2,3-tricarboxylate <=> (Z)-But-2-ene-1,2,3-tricarboxylate + H2O (R04425, EC 4.2.1.99). Catalysed by aconitate hydratase 2 / 2-methylisocitrate dehydratase: A6E01_10525.
(2S,3R)-3-Hydroxybutane-1,2,3-tricarboxylate <=> Succinate. (2S,3R)-3-Hydroxybutane-1,2,3-tricarboxylate <=> Pyruvate + Succinate (R00409, EC 4.1.3.30). Catalysed by isocitrate/methylisocitrate lyase: A6E01_15375; methylisocitrate lyase: A6E01_07425.
Propanoyl-CoA <=> Propionyladenylate. Propionyladenylate + CoA <=> AMP + Propanoyl-CoA (R00926, EC 6.2.1.1, 6.2.1.17). Catalysed by acetyl-CoA synthetase: A6E01_12220; propionyl-CoA synthetase: prpE (A6E01_07410).
Propionyladenylate <=> Propanoate. ATP + Propanoate <=> Diphosphate + Propionyladenylate (R01354, EC 6.2.1.1, 6.2.1.17). Catalysed by acetyl-CoA synthetase: A6E01_12220; propionyl-CoA synthetase: prpE.
Propanoyl phosphate <=> Propanoyl-CoA. Propanoyl-CoA + Orthophosphate <=> Propanoyl phosphate + CoA (R00921, EC 2.3.1.8). Catalysed by phosphate acetyltransferase: A6E01_03770.
2-Oxobutanoate <=> Propanoyl-CoA. 2-Oxobutanoate + CoA <=> Propanoyl-CoA + Formate (R06987, EC 2.3.1.54). Catalysed by formate C-acetyltransferase: A6E01_05080.
Enzyme N6-(dihydrolipoyl)lysine => Enzyme N6-(lipoyl)lysine. Enzyme N6-(dihydrolipoyl)lysine + NAD+ <=> Enzyme N6-(lipoyl)lysine + NADH + H+ (R07618, EC 1.8.1.4). Catalysed by dihydrolipoyl dehydrogenase: A6E01_01050, A6E01_10600.
Propanoate <=> Propanoyl phosphate. ATP + Propanoate <=> ADP + Propanoyl phosphate (R01353, EC 2.7.2.1). Catalysed by acetate kinase: A6E01_03775, A6E01_15425.
Propenoyl-CoA => Propanoyl-CoA. Propanoyl-CoA + NADP+ <=> Propenoyl-CoA + NADPH + H+ (R00919, EC 1.3.1.-). Catalysed by acrylyl-CoA reductase (NADPH): A6E01_12985.
3-Oxopropanoate <=> beta-Alanine. L-Alanine + 3-Oxopropanoate <=> Pyruvate + beta-Alanine (R00907, EC 2.6.1.18). Catalysed by beta-alanine--pyruvate transaminase: A6E01_17915.
beta-Alanine <=> 3-Oxopropanoate. beta-Alanine + 2-Oxoglutarate <=> 3-Oxopropanoate + L-Glutamate (R00908, EC 2.6.1.19). Catalysed by 4-aminobutyrate aminotransferase / (S)-3-amino-2-methylpropionate transaminase / 5-aminovalerate transaminase: A6E01_13710.
Acetyl-CoA => Malonyl-CoA. ATP + Acetyl-CoA + HCO3- <=> ADP + Orthophosphate + Malonyl-CoA (R00742, EC 6.4.1.2). Catalysed by acetyl-CoA carboxylase, biotin carboxylase subunit: A6E01_12235; acetyl-CoA carboxylase carboxyl transferase subunit alpha: A6E01_09645; acetyl-CoA carboxylase carboxyl transferase subunit beta: A6E01_08480; acetyl-CoA carboxylase biotin carboxyl carrier protein: A6E01_12230.
(S)-Methylmalonate semialdehyde => Propanoyl-CoA. (S)-Methylmalonate semialdehyde + CoA + NAD+ <=> Propanoyl-CoA + CO2 + NADH + H+ (R00935, EC 1.2.1.27). Catalysed by malonate-semialdehyde dehydrogenase (acetylating) / methylmalonate-semialdehyde dehydrogenase: A6E01_17910.
Succinate <=> Succinyl-CoA. ATP + Succinate + CoA <=> ADP + Orthophosphate + Succinyl-CoA (R00405, EC 6.2.1.5). Catalysed by succinyl-CoA synthetase alpha subunit: A6E01_09195; succinyl-CoA synthetase beta subunit: A6E01_09200.
Glycerone phosphate => Methylglyoxal. Glycerone phosphate <=> Methylglyoxal + Orthophosphate (R01016, EC 4.2.3.3). Catalysed by methylglyoxal synthase: A6E01_14430.
Methylglyoxal => Hydroxyacetone. Methylglyoxal + NADPH + H+ <=> Hydroxyacetone + NADP+ (R02528, EC 1.1.1.-). Catalysed by NADP-dependent alcohol dehydrogenase: A6E01_15405.

Modules complete in this genome
Methylcitrate cycle (M00982)
